Organism: Rattus norvegicus

Ligands in cell-cell communication lists:
- Cort (Cortistatin): listed by ConnectomeDB2025; inferred from the human pair; PMID 9125122, 9650799
- Sst (Somatostatin): listed by ConnectomeDB2025; inferred from the human pair; PMID 7908405, 7988476, 9652348
- Uts2b (Urotensin-2B): listed by ConnectomeDB2025; inferred from the human pair; PMID 31556942

Receptor: Sstr5
Protein name: Somatostatin receptor type 5